One subsystem of EMBL GEMs Lutimaribacter saemankumensis DSM 28010, a genome-scale metabolic model of Lutimaribacter saemankumensis DSM 28010: 95 reactions and 77 genes.
The model file names no subsystems; reactions are grouped by the subsystem or pathway that their identifiers have in BiGG, VMH, KEGG or MetaCyc, so a group may be only a fragment of its pathway.

- 2-Acyl-sn-glycero-3-phosphoethanolamine (n-C12:0) [periplasm] => 2-Acyl-sn-glycero-3-phosphoethanolamine (n-C12:0) [cytosol]. 2-Acyl-sn-glycero-3-phosphoethanolamine (n-C12:0) transporter via facilitated diffusion (periplasm), no gene assigned.
- 2-Acyl-sn-glycero-3-phosphoethanolamine (n-C14:0) [periplasm] => 2-Acyl-sn-glycero-3-phosphoethanolamine (n-C14:0) [cytosol]. 2-Acyl-sn-glycero-3-phosphoethanolamine (n-C14:0) transporter via facilitated diffusion (periplasm), no gene assigned.
- 2-Acyl-sn-glycero-3-phosphoethanolamine (n-C14:1) [periplasm] => 2-Acyl-sn-glycero-3-phosphoethanolamine (n-C14:1) [cytosol]. 2-Acyl-sn-glycero-3-phosphoethanolamine (n-C14:1) transporter via facilitated diffusion (periplasm), no gene assigned.
- 2-Acyl-sn-glycero-3-phosphoethanolamine (n-C16:0) [periplasm] => 2-Acyl-sn-glycero-3-phosphoethanolamine (n-C16:0) [cytosol]. 2-Acyl-sn-glycero-3-phosphoethanolamine (n-C16:0) transporter via facilitated diffusion (periplasm), no gene assigned.
- 2-Acyl-sn-glycero-3-phosphoethanolamine (n-C16:1) [periplasm] => 2-Acyl-sn-glycero-3-phosphoethanolamine (n-C16:1) [cytosol]. 2-Acyl-sn-glycero-3-phosphoethanolamine (n-C16:1) transporter via facilitated diffusion (periplasm), no gene assigned.
- 2-Acyl-sn-glycero-3-phosphoethanolamine (n-C18:0) [periplasm] => 2-Acyl-sn-glycero-3-phosphoethanolamine (n-C18:0) [cytosol]. 2-Acyl-sn-glycero-3-phosphoethanolamine (n-C18:0) transporter via facilitated diffusion (periplasm), no gene assigned.
- 2-Acyl-sn-glycero-3-phosphoethanolamine (n-C18:1) [periplasm] => 2-Acyl-sn-glycero-3-phosphoethanolamine (n-C18:1) [cytosol]. 2-Acyl-sn-glycero-3-phosphoethanolamine (n-C18:1) transporter via facilitated diffusion (periplasm), no gene assigned.
- H+ [periplasm] + 3,4-Dihydroxybenzoate [periplasm] <=> H+ [cytosol] + 3,4-Dihydroxybenzoate [cytosol]. 3,4DHBZ1t LPAREN pp RPAREN, encoded by WP_090030717.1.
- H+ [periplasm] + 4-Hydroxyphenylacetate [periplasm] => H+ [cytosol] + 4-Hydroxyphenylacetate [cytosol]. 4 hydroxyphenylacetate transport in via proton symport periplasm, encoded by WP_090027179.1.
- Adenosine [periplasm] + H+ [periplasm] <=> Adenosine [cytosol] + H+ [cytosol]. Adenosine transport in via proton symport (periplasm), no gene assigned.
- ATP [cytosol] + H2O [cytosol] + D-Alanyl-D-alanine [periplasm] => ADP [cytosol] + D-Alanyl-D-alanine [cytosol] + H+ [cytosol] + Phosphate [cytosol]. D-alanyl-D-alanine (DalaDala) transport via ABC system (periplasm), encoded by (WP_090025363.1 and WP_090025370.1 and WP_090027823.1 and WP_090027825.1 and WP_090029474.1) or (WP_090025370.1 and WP_090027820.1 and WP_090027823.1 and WP_090027825.1 and WP_090029197.1) or (WP_090027817.1 and WP_090027820.1 and WP_090027823.1 and WP_090027825.1 and WP_090029197.1) or (WP_090027817.1 and WP_090027820.1 and WP_090027823.1 and WP_090027825.1 and WP_090029474.1).
- Arsenite [cytosol] + Sodium [periplasm] => Sodium [cytosol] + Arsenite [periplasm]. Arsenite transporter via sodium antiport (periplasm), encoded by WP_090027870.1.
- ATP [cytosol] + H2O [cytosol] + L-Aspartate [periplasm] => ADP [cytosol] + L-Aspartate [cytosol] + H+ [cytosol] + Phosphate [cytosol]. L-aspartate transport via ABC system (periplasm) (EC 3.6.3.21), encoded by WP_090029609.1 and WP_090029610.1 and WP_090029611.1 and WP_090029612.1.
- Catechol [periplasm] <=> Catechol [cytosol]. Catechol transport via diffusion   periplasm, no gene assigned.
- ATP [cytosol] + H2O [cytosol] + Cys-Gly [periplasm] => ADP [cytosol] + Cys-Gly [cytosol] + H+ [cytosol] + Phosphate [cytosol]. L-Cysteinylglycine (Cys-Gly) transport via ABC system (periplasm), encoded by (WP_090025363.1 and WP_090025370.1 and WP_090027823.1 and WP_090027825.1 and WP_090029474.1) or (WP_090025370.1 and WP_090027820.1 and WP_090027823.1 and WP_090027825.1 and WP_090029197.1) or (WP_090027817.1 and WP_090027820.1 and WP_090027823.1 and WP_090027825.1 and WP_090029197.1) or (WP_090027817.1 and WP_090027820.1 and WP_090027823.1 and WP_090027825.1 and WP_090029474.1).
- CO2 [periplasm] <=> CO2 [cytosol]. CO2 transporter via diffusion (periplasm), spontaneous (no gene).
- L-Cysteine [cytosol] => L-Cysteine [periplasm]. L-cysteine export via facilitated transport, encoded by WP_090028914.1 or WP_090029386.1.
- Cytidine [periplasm] + H+ [periplasm] <=> Cytidine [cytosol] + H+ [cytosol]. Cytidine transport in via proton symport (periplasm), no gene assigned.
- D-Alanine [periplasm] + H+ [periplasm] => D-Alanine [cytosol] + H+ [cytosol]. D-alanine transport in via proton symport (periplasm), no gene assigned.
- ATP [cytosol] + H2O [cytosol] + Ethanesulfonate [periplasm] => ADP [cytosol] + Ethanesulfonate [cytosol] + H+ [cytosol] + Phosphate [cytosol]. Ethanesulfonate transport via ABC system (periplasm), encoded by (WP_090027468.1 and WP_090027471.1 and WP_090027473.1) or (WP_090027808.1 and WP_090027966.1 and WP_090028870.1).
- Ethanol [periplasm] <=> Ethanol [cytosol]. Ethanol reversible transport via diffusion (periplasm), spontaneous (no gene).
- ATP [cytosol] + CoA [cytosol] + H+ [periplasm] + Isobutyrate [periplasm] => AMP [cytosol] + H+ [cytosol] + Diphosphate [cytosol] + Isobutyryl-CoA [cytosol]. Fatty-acid--CoA ligase (isobutanoate transport via vectoral Co-A coupling), no gene assigned.
- GTP [cytosol] + H2O [cytosol] + Fe2+ [periplasm] => Fe2+ [cytosol] + GDP [cytosol] + H+ [cytosol] + Phosphate [cytosol]. Iron (II) transport via ABC system (GTP) (periplasm), encoded by WP_090026125.1.
- GTP [cytosol] + H2O [cytosol] + Fe3+ [periplasm] => Fe3+ [cytosol] + GDP [cytosol] + H+ [cytosol] + Phosphate [cytosol]. Iron (III) transport via ABC system (GTP) (periplasm), encoded by WP_090026125.1.
- ATP [cytosol] + Enterochelin [cytosol] + H2O [cytosol] => ADP [cytosol] + H+ [cytosol] + Phosphate [cytosol] + Enterochelin [periplasm]. Enterochelin transport2 via ABC system periplasm, encoded by WP_090029540.1.
- Ferulate [periplasm] <=> Ferulate [cytosol]. Ferulate transport via diffusion   periplasm, no gene assigned.
- Formamide [cytosol] <=> Formamide [periplasm]. Formamide transport, no gene assigned.
- ATP [cytosol] + H2O [cytosol] + Glycerophosphoglycerol [periplasm] => ADP [cytosol] + Glycerophosphoglycerol [cytosol] + H+ [cytosol] + Phosphate [cytosol]. Sn-glycerol-3-phosphoglycerol transport via ABC system (periplasm), no gene assigned.
- ATP [cytosol] + H2O [cytosol] + L-Glutamate [periplasm] => ADP [cytosol] + L-Glutamate [cytosol] + H+ [cytosol] + Phosphate [cytosol]. L-glutamate transport via ABC system (periplasm) (EC 3.6.3.21), encoded by WP_090029609.1 and WP_090029610.1 and WP_090029611.1 and WP_090029612.1.
- ATP [cytosol] + H2O [cytosol] + Glycine betaine [periplasm] => ADP [cytosol] + Glycine betaine [cytosol] + H+ [cytosol] + Phosphate [cytosol]. Glycine betaine transport via ABC system (periplasm), encoded by WP_090028125.1 and WP_090028126.1 and WP_090028127.1.
- Phosphate [cytosol] + Glycerol 3-phosphate [periplasm] => Glycerol 3-phosphate [cytosol] + Phosphate [periplasm]. Glycerol-3-phosphate : phosphate antiporter (periplasm), no gene assigned.
- Glycerol [cytosol] <=> Glycerol [periplasm]. Glycerol transport via channel (periplasm), spontaneous (no gene).
- ATP [cytosol] + H2O [cytosol] + Reduced glutathione [periplasm] => ADP [cytosol] + Reduced glutathione [cytosol] + H+ [cytosol] + Phosphate [cytosol]. Reduced glutathione via ABC system (periplasm), encoded by WP_090025490.1 and WP_090027825.1 and WP_090028991.1 and WP_090030804.1.
- H2O [periplasm] <=> H2O [cytosol]. H2O transport via diffusion (periplasm), spontaneous (no gene).
- H+ [periplasm] + Hexanoate (n-C6:0) [periplasm] <=> H+ [cytosol] + Hexanoate (n-C6:0) [cytosol]. Hexanoate transport via proton symport, reversible (periplasm), no gene assigned.
- ATP [cytosol] + H2O [cytosol] + L-Histidine [periplasm] => ADP [cytosol] + H+ [cytosol] + L-Histidine [cytosol] + Phosphate [cytosol]. L-histidine transport via ABC system (periplasm) (EC 3.6.3.21), encoded by (WP_090028172.1 and WP_090028174.1 and WP_090028176.1 and WP_090030699.1) or (WP_090029609.1 and WP_090029610.1 and WP_090029611.1 and WP_090029612.1) or (WP_090026184.1 and WP_090026186.1 and WP_090026188.1 and WP_090026190.1 and WP_090027023.1).
- ATP [cytosol] + H2O [cytosol] + L-Isoleucine [periplasm] => ADP [cytosol] + H+ [cytosol] + L-Isoleucine [cytosol] + Phosphate [cytosol]. L-isoleucine transport via ABC system (periplasm), encoded by (WP_090029609.1 and WP_090029610.1 and WP_090029611.1 and WP_090029612.1) or (WP_090026186.1 and WP_090028655.1 and WP_090029072.1 and WP_090029412.1 and WP_090029733.1) or (WP_090029409.1 and WP_090029411.1 and WP_090029412.1 and WP_090029413.1 and WP_090029414.1) or (WP_090029411.1 and WP_090029412.1 and WP_090029413.1 and WP_090029414.1 and WP_090030590.1).
- ATP [cytosol] + H2O [cytosol] + Isethionic acid [periplasm] => ADP [cytosol] + H+ [cytosol] + Isethionic acid [cytosol] + Phosphate [cytosol]. Isethionate transport via ABC system (periplasm), encoded by (WP_090027468.1 and WP_090027471.1 and WP_090027473.1) or (WP_090027808.1 and WP_090027966.1 and WP_090028870.1).
- ATP [cytosol] + H2O [cytosol] + KDO(2)-lipid IV(A) [cytosol] => ADP [cytosol] + H+ [cytosol] + Phosphate [cytosol] + KDO(2)-lipid IV(A) [periplasm]. KDO(2)-lipid IV A transport via ABC system (periplasm), encoded by WP_090029496.1 or WP_090030393.1.
- ATP [cytosol] + H2O [cytosol] + L-Leucine [periplasm] => ADP [cytosol] + H+ [cytosol] + L-Leucine [cytosol] + Phosphate [cytosol]. L-leucine transport via ABC system (periplasm), encoded by (WP_090027728.1 and WP_090028655.1 and WP_090029412.1 and WP_090029414.1) or (WP_090029609.1 and WP_090029610.1 and WP_090029611.1 and WP_090029612.1) or (WP_090026184.1 and WP_090026186.1 and WP_090026188.1 and WP_090026190.1 and WP_090027023.1) or (WP_090026186.1 and WP_090028655.1 and WP_090029072.1 and WP_090029412.1 and WP_090029733.1) or (WP_090029409.1 and WP_090029411.1 and WP_090029412.1 and WP_090029413.1 and WP_090029414.1) or (WP_090029411.1 and WP_090029412.1 and WP_090029413.1 and WP_090029414.1 and WP_090030590.1).
- Methanol [periplasm] <=> Methanol [cytosol]. Methanol reversible transport via diffusion (periplasm), spontaneous (no gene).
- ATP [cytosol] + H2O [cytosol] + L-Methionine [periplasm] => ADP [cytosol] + H+ [cytosol] + L-Methionine [cytosol] + Phosphate [cytosol]. L-methionine transport via ABC system (periplasm), encoded by WP_090029609.1 and WP_090029610.1 and WP_090029611.1 and WP_090029612.1.
- ATP [cytosol] + H2O [cytosol] + Methanesulfonate [periplasm] => ADP [cytosol] + H+ [cytosol] + Methanesulfonate [cytosol] + Phosphate [cytosol]. Methanesulfonate transport via ABC system (periplasm), encoded by (WP_090027468.1 and WP_090027471.1 and WP_090027473.1) or (WP_090027808.1 and WP_090027966.1 and WP_090028870.1).
- H+ [periplasm] + Nicotinate [periplasm] => H+ [cytosol] + Nicotinate [cytosol]. Nicotinic acid transport via proton symport  periplasm, no gene assigned.
- ATP [cytosol] + H2O [cytosol] + Nitrate [periplasm] => ADP [cytosol] + H+ [cytosol] + Nitrate [cytosol] + Phosphate [cytosol]. Nitrate transport via ABC system (periplasm) (EC 3.6.3.26), encoded by WP_090025224.1 and WP_090025233.1.
- ATP [cytosol] + H2O [cytosol] + Ornithine [periplasm] => ADP [cytosol] + H+ [cytosol] + Ornithine [cytosol] + Phosphate [cytosol]. Ornithine transport via ABC system (periplasm) (EC 3.6.3.21), encoded by WP_090028172.1 and WP_090028174.1 and WP_090028175.1 and WP_090028176.1.
- Formate [cytosol] + Oxalate [periplasm] <=> Oxalate [cytosol] + Formate [periplasm]. Oxalate:Formate antiporter (periplasm), no gene assigned.
- ATP [cytosol] + H2O [cytosol] + 1,2-didodecanoyl-sn-glycerol 3-phosphate [cytosol] => ADP [cytosol] + H+ [cytosol] + Phosphate [cytosol] + 1,2-didodecanoyl-sn-glycerol 3-phosphate [periplasm]. Phosphatidate transport via ABC system (n-C12:0, periplasm), encoded by WP_090029496.1 or WP_090030393.1.
- ATP [cytosol] + H2O [cytosol] + 1,2-ditetradecanoyl-sn-glycerol 3-phosphate [cytosol] => ADP [cytosol] + H+ [cytosol] + Phosphate [cytosol] + 1,2-ditetradecanoyl-sn-glycerol 3-phosphate [periplasm]. Phosphatidate transport via ABC system (n-C14:0, periplasm), encoded by WP_090029496.1 or WP_090030393.1.
- ATP [cytosol] + H2O [cytosol] + 1,2-ditetradec-7-enoyl-sn-glycerol 3-phosphate [cytosol] => ADP [cytosol] + H+ [cytosol] + Phosphate [cytosol] + 1,2-ditetradec-7-enoyl-sn-glycerol 3-phosphate [periplasm]. Phosphatidate transport via ABC system (n-C14:1, periplasm), encoded by WP_090029496.1 or WP_090030393.1.
- ATP [cytosol] + H2O [cytosol] + 1,2-dihexadecanoyl-sn-glycerol 3-phosphate [cytosol] => ADP [cytosol] + H+ [cytosol] + Phosphate [cytosol] + 1,2-dihexadecanoyl-sn-glycerol 3-phosphate [periplasm]. Phosphatidate transport via ABC system (n-C16:0, periplasm), encoded by WP_090029496.1 or WP_090030393.1.
- ATP [cytosol] + H2O [cytosol] + 1,2-dihexadec-9-enoyl-sn-glycerol 3-phosphate [cytosol] => ADP [cytosol] + H+ [cytosol] + Phosphate [cytosol] + 1,2-dihexadec-9-enoyl-sn-glycerol 3-phosphate [periplasm]. Phosphatidate transport via ABC system (n-C16:1, periplasm), encoded by WP_090029496.1 or WP_090030393.1.
- ATP [cytosol] + H2O [cytosol] + 1,2-dioctadecanoyl-sn-glycerol 3-phosphate [cytosol] => ADP [cytosol] + H+ [cytosol] + Phosphate [cytosol] + 1,2-dioctadecanoyl-sn-glycerol 3-phosphate [periplasm]. Phosphatidate transport via ABC system (n-C18:0, periplasm), encoded by WP_090029496.1 or WP_090030393.1.
- ATP [cytosol] + H2O [cytosol] + 1,2-dioctadec-11-enoyl-sn-glycerol 3-phosphate [cytosol] => ADP [cytosol] + H+ [cytosol] + Phosphate [cytosol] + 1,2-dioctadec-11-enoyl-sn-glycerol 3-phosphate [periplasm]. Phosphatidate transport via ABC system (n-C18:1, periplasm), encoded by WP_090029496.1 or WP_090030393.1.
- ATP [cytosol] + H2O [cytosol] + Phosphatidylethanolamine (didodecanoyl, n-C12:0) [cytosol] => ADP [cytosol] + H+ [cytosol] + Phosphate [cytosol] + Phosphatidylethanolamine (didodecanoyl, n-C12:0) [periplasm]. Phosphatidylethanolamine transport via ABC system (n-C12:0, periplasm), encoded by WP_090028790.1 or WP_090029496.1 or WP_090030393.1.
- ATP [cytosol] + H2O [cytosol] + Phosphatidylethanolamine (ditetradecanoyl, n-C14:0) [cytosol] => ADP [cytosol] + H+ [cytosol] + Phosphate [cytosol] + Phosphatidylethanolamine (ditetradecanoyl, n-C14:0) [periplasm]. Phosphatidylethanolamine transport via ABC system (n-C14:0, periplasm), encoded by WP_090029496.1 or WP_090030393.1.
- ATP [cytosol] + H2O [cytosol] + Phosphatidylethanolamine (ditetradec-7-enoyl, n-C14:1) [cytosol] => ADP [cytosol] + H+ [cytosol] + Phosphate [cytosol] + Phosphatidylethanolamine (ditetradec-7-enoyl, n-C14:1) [periplasm]. Phosphatidylethanolamine transport via ABC system (n-C14:1, periplasm), encoded by WP_090029496.1 or WP_090030393.1.
- ATP [cytosol] + H2O [cytosol] + Phosphatidylethanolamine (dihexadecanoyl, n-C16:0) [cytosol] => ADP [cytosol] + H+ [cytosol] + Phosphate [cytosol] + Phosphatidylethanolamine (dihexadecanoyl, n-C16:0) [periplasm]. Phosphatidylethanolamine transport via ABC system (n-C16:0, periplasm), encoded by WP_090028790.1 or WP_090029496.1 or WP_090030393.1.
- ATP [cytosol] + H2O [cytosol] + Phosphatidylethanolamine (dihexadec-9enoyl, n-C16:1) [cytosol] => ADP [cytosol] + H+ [cytosol] + Phosphate [cytosol] + Phosphatidylethanolamine (dihexadec-9enoyl, n-C16:1) [periplasm]. Phosphatidylethanolamine transport via ABC system (n-C16:1, periplasm), encoded by WP_090028790.1 or WP_090029496.1 or WP_090030393.1.
- ATP [cytosol] + H2O [cytosol] + Phosphatidylethanolamine (dioctadecanoyl, n-C18:0) [cytosol] => ADP [cytosol] + H+ [cytosol] + Phosphate [cytosol] + Phosphatidylethanolamine (dioctadecanoyl, n-C18:0) [periplasm]. Phosphatidylethanolamine transport via ABC system (n-C18:0, periplasm), encoded by WP_090028790.1 or WP_090029496.1 or WP_090030393.1.
- ATP [cytosol] + H2O [cytosol] + Phosphatidylethanolamine (dioctadec-11-enoyl, n-C18:1) [cytosol] => ADP [cytosol] + H+ [cytosol] + Phosphate [cytosol] + Phosphatidylethanolamine (dioctadec-11-enoyl, n-C18:1) [periplasm]. Phosphatidylethanolamine transport via ABC system (n-C18:1, periplasm), encoded by WP_090028790.1 or WP_090029496.1 or WP_090030393.1.
- ATP [cytosol] + H2O [cytosol] + Phosphatidylglycerol (didodecanoyl, n-C12:0) [cytosol] => ADP [cytosol] + H+ [cytosol] + Phosphate [cytosol] + Phosphatidylglycerol (didodecanoyl, n-C12:0) [periplasm]. Phosphatidylglycerol transport via ABC system (n-C12:0, periplasm), encoded by WP_090029496.1 or WP_090030393.1.
- ATP [cytosol] + H2O [cytosol] + Phosphatidylglycerol (ditetradecanoyl, n-C14:0) [cytosol] => ADP [cytosol] + H+ [cytosol] + Phosphate [cytosol] + Phosphatidylglycerol (ditetradecanoyl, n-C14:0) [periplasm]. Phosphatidylglycerol transport via ABC system (n-C14:0, periplasm), encoded by WP_090029496.1 or WP_090030393.1.
- ATP [cytosol] + H2O [cytosol] + Phosphatidylglycerol (ditetradec-7-enoyl, n-C14:1) [cytosol] => ADP [cytosol] + H+ [cytosol] + Phosphate [cytosol] + Phosphatidylglycerol (ditetradec-7-enoyl, n-C14:1) [periplasm]. Phosphatidylglycerol transport via ABC system (n-C14:1, periplasm), encoded by WP_090029496.1 or WP_090030393.1.
- ATP [cytosol] + H2O [cytosol] + Phosphatidylglycerol (dihexadecanoyl, n-C16:0) [cytosol] => ADP [cytosol] + H+ [cytosol] + Phosphate [cytosol] + Phosphatidylglycerol (dihexadecanoyl, n-C16:0) [periplasm]. Phosphatidylglycerol transport via ABC system (n-C16:0, periplasm), encoded by WP_090029496.1 or WP_090030393.1.
- ATP [cytosol] + H2O [cytosol] + Phosphatidylglycerol (dihexadec-9-enoyl, n-C16:1) [cytosol] => ADP [cytosol] + H+ [cytosol] + Phosphate [cytosol] + Phosphatidylglycerol (dihexadec-9-enoyl, n-C16:1) [periplasm]. Phosphatidylglycerol transport via ABC system (n-C16:1, periplasm), encoded by WP_090029496.1 or WP_090030393.1.
- ATP [cytosol] + H2O [cytosol] + Phosphatidylglycerol (dioctadecanoyl, n-C18:0) [cytosol] => ADP [cytosol] + H+ [cytosol] + Phosphate [cytosol] + Phosphatidylglycerol (dioctadecanoyl, n-C18:0) [periplasm]. Phosphatidylglycerol transport via ABC system (n-C18:0, periplasm), encoded by WP_090029496.1 or WP_090030393.1.
- ATP [cytosol] + H2O [cytosol] + Phosphatidylglycerol (dioctadec-11-enoyl, n-C18:1) [cytosol] => ADP [cytosol] + H+ [cytosol] + Phosphate [cytosol] + Phosphatidylglycerol (dioctadec-11-enoyl, n-C18:1) [periplasm]. Phosphatidylglycerol transport via ABC system (n-C18:1, periplasm), encoded by WP_090029496.1 or WP_090030393.1.
- ATP [cytosol] + H2O [cytosol] + Phosphatidylglycerophosphate (didodecanoyl, n-C12:0) [cytosol] => ADP [cytosol] + H+ [cytosol] + Phosphate [cytosol] + Phosphatidylglycerophosphate (didodecanoyl, n-C12:0) [periplasm]. Phosphatidylglycerophosphate transport via ABC system (n-C12:0, periplasm), encoded by WP_090028790.1 or WP_090029496.1 or WP_090030393.1.
- ATP [cytosol] + H2O [cytosol] + Phosphatidylglycerophosphate (ditetradecanoyl, n-C14:0) [cytosol] => ADP [cytosol] + H+ [cytosol] + Phosphate [cytosol] + Phosphatidylglycerophosphate (ditetradecanoyl, n-C14:0) [periplasm]. Phosphatidylglycerophosphate transport via ABC system (n-C14:0, periplasm), encoded by WP_090029496.1 or WP_090030393.1.
- ATP [cytosol] + H2O [cytosol] + Phosphatidylglycerophosphate (ditetradec-7-enoyl, n-C14:1) [cytosol] => ADP [cytosol] + H+ [cytosol] + Phosphate [cytosol] + Phosphatidylglycerophosphate (ditetradec-7-enoyl, n-C14:1) [periplasm]. Phosphatidylglycerophosphate transport via ABC system (n-C14:1, periplasm), encoded by WP_090029496.1 or WP_090030393.1.
- ATP [cytosol] + H2O [cytosol] + Phosphatidylglycerophosphate (dihexadecanoyl, n-C16:0) [cytosol] => ADP [cytosol] + H+ [cytosol] + Phosphate [cytosol] + Phosphatidylglycerophosphate (dihexadecanoyl, n-C16:0) [periplasm]. Phosphatidylglycerophosphate transport via ABC system (n-C16:0, periplasm), encoded by WP_090028790.1 or WP_090029496.1 or WP_090030393.1.
- ATP [cytosol] + H2O [cytosol] + Phosphatidylglycerophosphate (dihexadec-9-enoyl, n-C16:1) [cytosol] => ADP [cytosol] + H+ [cytosol] + Phosphate [cytosol] + Phosphatidylglycerophosphate (dihexadec-9-enoyl, n-C16:1) [periplasm]. Phosphatidylglycerophosphate transport via ABC system (n-C16:1, periplasm), encoded by WP_090028790.1 or WP_090029496.1 or WP_090030393.1.
- ATP [cytosol] + H2O [cytosol] + Phosphatidylglycerophosphate (dioctadecanoyl, n-C18:0) [cytosol] => ADP [cytosol] + H+ [cytosol] + Phosphate [cytosol] + Phosphatidylglycerophosphate (dioctadecanoyl, n-C18:0) [periplasm]. Phosphatidylglycerophosphate transport via ABC system (n-C18:0, periplasm), encoded by WP_090028790.1 or WP_090029496.1 or WP_090030393.1.
- ATP [cytosol] + H2O [cytosol] + Phosphatidylglycerophosphate (dioctadec-11-enoyl, n-C18:1) [cytosol] => ADP [cytosol] + H+ [cytosol] + Phosphate [cytosol] + Phosphatidylglycerophosphate (dioctadec-11-enoyl, n-C18:1) [periplasm]. Phosphatidylglycerophosphate transport via ABC system (n-C18:1, periplasm), encoded by WP_090028790.1 or WP_090029496.1 or WP_090030393.1.
- H+ [periplasm] + Propionate (n-C3:0) [periplasm] => H+ [cytosol] + Propionate (n-C3:0) [cytosol]. H+/Propionate symporter (periplasm), no gene assigned.
- ATP [cytosol] + H2O [cytosol] + L-Proline [periplasm] => ADP [cytosol] + H+ [cytosol] + Phosphate [cytosol] + L-Proline [cytosol]. L-proline transport via ABC system (periplasm), encoded by (WP_090028125.1 and WP_090028126.1 and WP_090028127.1) or (WP_090029609.1 and WP_090029610.1 and WP_090029611.1 and WP_090029612.1) or (WP_090026184.1 and WP_090026186.1 and WP_090026188.1 and WP_090026190.1 and WP_090027023.1).
- ATP [cytosol] + H2O [cytosol] + L-Prolinylglycine [periplasm] => ADP [cytosol] + H+ [cytosol] + Phosphate [cytosol] + L-Prolinylglycine [cytosol]. L-Prolinylglycine (Pro-Gly) transport via ABC system (periplasm), encoded by (WP_090025363.1 and WP_090025370.1 and WP_090027823.1 and WP_090027825.1 and WP_090029474.1) or (WP_090025370.1 and WP_090027820.1 and WP_090027823.1 and WP_090027825.1 and WP_090029197.1) or (WP_090027817.1 and WP_090027820.1 and WP_090027823.1 and WP_090027825.1 and WP_090029197.1) or (WP_090027817.1 and WP_090027820.1 and WP_090027823.1 and WP_090027825.1 and WP_090029474.1).
- ATP [cytosol] + H2O [cytosol] + Putrescine [periplasm] => ADP [cytosol] + H+ [cytosol] + Phosphate [cytosol] + Putrescine [cytosol]. Putrescine transport via ABC system (periplasm) (EC 3.6.3.31), encoded by WP_090029210.1 or (WP_090025839.1 and WP_090025841.1 and WP_090025842.1 and WP_090025843.1) or (WP_090029204.1 and WP_090029205.1 and WP_090029206.1 and WP_090029207.1) or (WP_090029205.1 and WP_090029206.1 and WP_090029207.1 and WP_090029710.1) or (WP_090029205.1 and WP_090029206.1 and WP_090029209.1 and WP_090029710.1) or (WP_090029210.1 and WP_090029211.1 and WP_090029212.1 and WP_090029392.1) or (WP_090029783.1 and WP_090029785.1 and WP_090029788.1 and WP_090029852.1).
- ATP [cytosol] + H2O [cytosol] + Salmochelin-S4 [cytosol] => ADP [cytosol] + H+ [cytosol] + Phosphate [cytosol] + Salmochelin-S4 [periplasm]. Salmochelin S4 transport via ABC system periplasm, encoded by WP_090029540.1.
- H+ [periplasm] + L-Serine [periplasm] <=> H+ [cytosol] + L-Serine [cytosol]. L-serine reversible transport via proton symport (periplasm), no gene assigned.
- ATP [cytosol] + H2O [cytosol] + Spermidine [periplasm] => ADP [cytosol] + H+ [cytosol] + Phosphate [cytosol] + Spermidine [cytosol]. Spermidine transport via ABC system (periplasm) (EC 3.6.3.31), encoded by (WP_090025839.1 and WP_090025841.1 and WP_090025842.1 and WP_090025843.1) or (WP_090029210.1 and WP_090029211.1 and WP_090029212.1 and WP_090029392.1) or (WP_090029783.1 and WP_090029785.1 and WP_090029788.1 and WP_090029852.1).
- ATP [cytosol] + H2O [cytosol] + Taurine [periplasm] => ADP [cytosol] + H+ [cytosol] + Phosphate [cytosol] + Taurine [cytosol]. Taurine transport via ABC system (periplasm) (EC 3.6.3.36), encoded by (WP_090027468.1 and WP_090027471.1 and WP_090027473.1) or (WP_090027808.1 and WP_090027966.1 and WP_090028870.1).
- H+ [periplasm] + 4-Hydroxybenzoate [periplasm] <=> 4-Hydroxybenzoate [cytosol] + H+ [cytosol]. UHBZ1t LPAREN pp RPAREN, encoded by WP_090030717.1.
- Urea [periplasm] <=> Urea [cytosol]. Urea transport via facilitate diffusion (periplasm), no gene assigned.
- H+ [periplasm] + Uridine [periplasm] <=> H+ [cytosol] + Uridine [cytosol]. Uridine transport in via proton symport (periplasm), no gene assigned.
- ATP [cytosol] + H2O [cytosol] + L-Valine [periplasm] => ADP [cytosol] + H+ [cytosol] + Phosphate [cytosol] + L-Valine [cytosol]. L-valine transport via ABC system (periplasm), encoded by (WP_090029609.1 and WP_090029610.1 and WP_090029611.1 and WP_090029612.1) or (WP_090026186.1 and WP_090028655.1 and WP_090029072.1 and WP_090029412.1 and WP_090029733.1) or (WP_090029409.1 and WP_090029411.1 and WP_090029412.1 and WP_090029413.1 and WP_090029414.1) or (WP_090029411.1 and WP_090029412.1 and WP_090029413.1 and WP_090029414.1 and WP_090030590.1).
- ATP [cytosol] + H2O [cytosol] + L-Arginine [periplasm] => ADP [cytosol] + L-Arginine [cytosol] + H+ [cytosol] + Phosphate [cytosol]. L-arginine transport via ABC system (periplasm) (EC 3.6.3.21), encoded by (WP_090028172.1 and WP_090028174.1 and WP_090028175.1 and WP_090028176.1) or (WP_090029609.1 and WP_090029610.1 and WP_090029611.1 and WP_090029612.1).
- L-Arginine [cytosol] + H+ [periplasm] => H+ [cytosol] + L-Arginine [periplasm]. L-arginine transport out via proton antiport (cytoplasm to periplasm), encoded by WP_090028123.1.
- H+ [periplasm] + Arsenate [periplasm] <=> Arsenate [cytosol] + H+ [cytosol]. Arsenate reversible transport via symport (periplasm), no gene assigned.
- Arsenate [cytosol] + Sodium [periplasm] => Sodium [cytosol] + Arsenate [periplasm]. Arsenate transporter via sodium antiport (periplasm), encoded by WP_090027870.1.
- ATP [cytosol] + H2O [cytosol] + L-Lysine [periplasm] => ADP [cytosol] + H+ [cytosol] + L-Lysine [cytosol] + Phosphate [cytosol]. L-lysine transport via ABC system (periplasm) (EC 3.6.3.21), encoded by WP_090028172.1 and WP_090028174.1 and WP_090028175.1 and WP_090028176.1.
- L-Lysine [cytosol] + H+ [periplasm] => H+ [cytosol] + L-Lysine [periplasm]. L-lysine transport out via proton antiport (cytoplasm to periplasm), encoded by WP_090028123.1 or WP_090028956.1.
- ATP [cytosol] + H2O [cytosol] + L-Threonine [periplasm] => ADP [cytosol] + H+ [cytosol] + Phosphate [cytosol] + L-Threonine [cytosol]. L-threonine transport via ABC system (periplasm), encoded by (WP_090026186.1 and WP_090028655.1 and WP_090029072.1 and WP_090029412.1 and WP_090029733.1) or (WP_090029411.1 and WP_090029412.1 and WP_090029413.1 and WP_090029414.1 and WP_090030590.1).
- L-Threonine [cytosol] + H+ [periplasm] => H+ [cytosol] + L-Threonine [periplasm]. L-threonine efflux transport via proton antiport (periplasm), encoded by WP_090026081.1.

Subsystem: Transport, Inner Membrane